Organism: Vibrio navarrensis. Proteins placed by automatic annotation (unreviewed entries).

Sub-pathway: indole and pyruvate from L-tryptophan
Step 1 of 1: tryptophanase (EC 4.1.99.1). Genes: tnaA (EA26_13895, A0A099LW35)
  L-tryptophan + H2O = indole + pyruvate + NH4(+) [RHEA:19553]

Pathway: L-tryptophan degradation via pyruvate pathway (amino-acid degradation) in Vibrio navarrensis.
